# Glycine, serine and threonine metabolism - Enterobacter lignolyticus SCF1
KEGG pathway esc00260
Organism: Enterobacter lignolyticus SCF1 (Prokaryotes > Bacteria > Enterobacteria > Pluralibacter)
The steps and any description are KEGG's general ones. This genome's genes are matched to them by orthology.
Class: Metabolism > Amino acid metabolism

[Threonine biosynthesis, aspartate => homoserine => threonine (module M00018, complete in this genome)]
1) L-Aspartate => 4-Phospho-L-aspartate. ATP + L-Aspartate <=> ADP + 4-Phospho-L-aspartate (R00480, EC 2.7.2.4). Catalysed by aspartate kinase: Entcl_0244, Entcl_4142; bifunctional aspartokinase / homoserine dehydrogenase 1: Entcl_3716; bifunctional aspartokinase / homoserine dehydrogenase 2: Entcl_4334.
2) 4-Phospho-L-aspartate => L-Aspartate 4-semialdehyde. L-Aspartate 4-semialdehyde + Orthophosphate + NADP+ <=> 4-Phospho-L-aspartate + NADPH + H+ (R02291, EC 1.2.1.11). Catalysed by aspartate-semialdehyde dehydrogenase: Entcl_0307.
3) L-Aspartate 4-semialdehyde <=> L-Homoserine. L-Homoserine + NAD+ <=> L-Aspartate 4-semialdehyde + NADH + H+ (R01773, EC 1.1.1.3). Catalysed by bifunctional aspartokinase / homoserine dehydrogenase 1: Entcl_3716; bifunctional aspartokinase / homoserine dehydrogenase 2: Entcl_4334. Alternatively: L-Homoserine + NADP+ <=> L-Aspartate 4-semialdehyde + NADPH + H+ (R01775, EC 1.1.1.3). Catalysed by bifunctional aspartokinase / homoserine dehydrogenase 1: Entcl_3716; bifunctional aspartokinase / homoserine dehydrogenase 2: Entcl_4334.
4) L-Homoserine => O-Phospho-L-homoserine. ATP + L-Homoserine <=> ADP + O-Phospho-L-homoserine (R01771, EC 2.7.1.39). Catalysed by homoserine kinase: Entcl_3715.
5) O-Phospho-L-homoserine => L-Threonine. O-Phospho-L-homoserine + H2O <=> L-Threonine + Orthophosphate (R01466, EC 4.2.3.1). Catalysed by threonine synthase: Entcl_3714.

[Serine biosynthesis, glycerate-3P => serine (module M00020, complete in this genome)]
1) 3-Phospho-D-glycerate <=> 3-Phosphonooxypyruvate. 3-Phospho-D-glycerate + NAD+ <=> 3-Phosphonooxypyruvate + NADH + H+ (R01513, EC 1.1.1.95). Catalysed by D-3-phosphoglycerate dehydrogenase / 2-oxoglutarate reductase: Entcl_0840.
2) 3-Phosphonooxypyruvate <=> O-Phospho-L-serine. O-Phospho-L-serine + 2-Oxoglutarate <=> 3-Phosphonooxypyruvate + L-Glutamate (R04173, EC 2.6.1.52). Catalysed by phosphoserine aminotransferase: Entcl_2877.
3) O-Phospho-L-serine => L-Serine. O-Phospho-L-serine + H2O <=> L-Serine + Orthophosphate (R00582, EC 3.1.3.3). Catalysed by phosphoserine phosphatase: Entcl_3745.

[Glycine cleavage system (module M00621, complete in this genome)]
1) Glycine + Lipoylprotein <=> [Protein]-S8-aminomethyldihydrolipoyllysine + CO2 (R03425, EC 1.4.4.2). Catalysed by glycine cleavage system P protein (glycine dehydrogenase): Entcl_0849.
2) [Protein]-S8-aminomethyldihydrolipoyllysine + Tetrahydrofolate <=> Dihydrolipoylprotein + 5,10-Methylenetetrahydrofolate + Ammonia (R04125, EC 2.1.2.10). Catalysed by glycine cleavage system T protein (aminomethyltransferase): Entcl_0847.
3) Dihydrolipoylprotein => Lipoylprotein. Dihydrolipoylprotein + NAD+ <=> Lipoylprotein + NADH + H+ (R03815, EC 1.8.1.4). Catalysed by dihydrolipoyl dehydrogenase: Entcl_3612.
4) From the substrate of step 2: Glycine + Tetrahydrofolate => Ammonia + 5,10-Methylenetetrahydrofolate. Glycine + Tetrahydrofolate + NAD+ <=> 5,10-Methylenetetrahydrofolate + Ammonia + CO2 + NADH + H+ (R01221, EC 1.4.1.27). Catalysed by glycine cleavage system P protein (glycine dehydrogenase): Entcl_0849; dihydrolipoyl dehydrogenase: Entcl_3612; glycine cleavage system T protein (aminomethyltransferase): Entcl_0847; glycine cleavage system H protein: Entcl_0848.

[Cysteine biosynthesis, homocysteine + serine => cysteine (module M00338, complete in this genome)]
1) L-Serine + L-Homocysteine => L-Cystathionine. L-Serine + L-Homocysteine <=> L-Cystathionine + H2O (R01290, EC 4.2.1.22). Catalysed by cystathionine beta-synthase: Entcl_0642.
2) L-Cystathionine <=> L-Cysteine. L-Cystathionine + H2O <=> L-Cysteine + Ammonia + 2-Oxobutanoate (R01001, EC 4.4.1.1). Catalysed by cystathionine gamma-lyase: Entcl_0641.

[Further reactions]
L-Aspartate 4-semialdehyde => L-2,4-Diaminobutanoate. L-Glutamate + L-Aspartate 4-semialdehyde <=> 2-Oxoglutarate + L-2,4-Diaminobutanoate (R06977, EC 2.6.1.76). Catalysed by diaminobutyrate-2-oxoglutarate transaminase: Entcl_0243.
Glycine <=> L-Serine. 5,10-Methylenetetrahydrofolate + Glycine + H2O <=> Tetrahydrofolate + L-Serine (R00945, EC 2.1.2.1). Catalysed by glycine hydroxymethyltransferase: Entcl_1200.
L-Serine => Pyruvate. L-Serine <=> Pyruvate + Ammonia (R00220, EC 4.3.1.17, 4.3.1.19). Catalysed by L-serine dehydratase: Entcl_0586, Entcl_0922, Entcl_1979; threonine dehydratase: Entcl_0581, Entcl_4265.
L-2,4-Diaminobutanoate => 1,3-Diaminopropane. L-2,4-Diaminobutanoate <=> 1,3-Diaminopropane + CO2 (R07650, EC 4.1.1.86). Catalysed by L-2,4-diaminobutyrate decarboxylase: Entcl_0242.
L-Threonine <=> Glycine. L-Threonine <=> Glycine + Acetaldehyde (R00751, EC 4.1.2.48). Catalysed by threonine aldolase: Entcl_2920.
Aminoacetone => Methylglyoxal. Aminoacetone + H2O + Oxygen <=> Methylglyoxal + Ammonia + Hydrogen peroxide (R02529, EC 1.4.3.21). Catalysed by primary-amine oxidase: Entcl_2424.
Glycine <=> L-Allothreonine. L-Allothreonine <=> Glycine + Acetaldehyde (R06171, EC 4.1.2.48). Catalysed by threonine aldolase: Entcl_2920.
L-Allothreonine => L-2-Amino-3-oxobutanoic acid. L-Allothreonine + NADP+ <=> L-2-Amino-3-oxobutanoic acid + NADPH + H+ (R10851, EC 1.1.1.381). Catalysed by 3-hydroxy acid dehydrogenase / malonic semialdehyde reductase: Entcl_2309.
L-Threonine => 2-Oxobutanoate. L-Threonine <=> 2-Oxobutanoate + Ammonia (R00996, EC 4.3.1.19). Catalysed by threonine dehydratase: Entcl_0581, Entcl_4265.
L-Threonine => L-2-Amino-3-oxobutanoic acid. L-Threonine + NAD+ <=> L-2-Amino-3-oxobutanoic acid + NADH + H+ (R01465, EC 1.1.1.103). Catalysed by threonine 3-dehydrogenase: Entcl_0125.
L-Serine <=> D-Serine (R00589, EC 5.1.1.10). Catalysed by amino-acid racemase: Entcl_0886.
D-Serine <=> Pyruvate. D-Serine <=> Pyruvate + Ammonia (R00221, EC 4.3.1.18). Catalysed by D-serine dehydratase: Entcl_0022.
L-Serine => L-Cysteine. L-Serine + Hydrogen sulfide <=> L-Cysteine + H2O (R00891, EC 4.2.1.22). Catalysed by cystathionine beta-synthase: Entcl_0642.
L-Serine => Phosphatidylserine. CDP-diacylglycerol + L-Serine <=> CMP + Phosphatidylserine (R01800, EC 2.7.8.8). Catalysed by CDP-diacylglycerol---serine O-phosphatidyltransferase: Entcl_1161.
L-Serine => L-Tryptophan. L-Serine + Indoleglycerol phosphate <=> L-Tryptophan + D-Glyceraldehyde 3-phosphate + H2O (R02722, EC 4.2.1.20). Catalysed by tryptophan synthase alpha chain: Entcl_2527; tryptophan synthase beta chain: Entcl_2526.
D-Glycerate <=> Hydroxypyruvate. D-Glycerate + NAD+ <=> Hydroxypyruvate + NADH + H+ (R01388, EC 1.1.1.81). Catalysed by glyoxylate/hydroxypyruvate/2-ketogluconate reductase: Entcl_0187; glyoxylate/hydroxypyruvate reductase: Entcl_2748.
D-Glycerate <=> Hydroxypyruvate. D-Glycerate + NADP+ <=> Hydroxypyruvate + NADPH + H+ (R01392, EC 1.1.1.79, 1.1.1.81). Catalysed by glyoxylate/hydroxypyruvate/2-ketogluconate reductase: Entcl_0187; glyoxylate/hydroxypyruvate reductase: Entcl_2748.
D-Glycerate => 2-Phospho-D-glycerate. D-Glycerate + ATP <=> 2-Phospho-D-glycerate + ADP (R08572, EC 2.7.1.165). Catalysed by glycerate 2-kinase: Entcl_1287, Entcl_3500.
2-Phospho-D-glycerate <=> 3-Phospho-D-glycerate (R01518, EC 5.4.2.11, 5.4.2.12). Catalysed by 2,3-bisphosphoglycerate-dependent phosphoglycerate mutase: Entcl_3075; 2,3-bisphosphoglycerate-independent phosphoglycerate mutase: Entcl_0131; 2,3-bisphosphoglycerate-dependent phosphoglycerate mutase: Entcl_3728.

[Other genes on the map]
Entcl_0124: 2-amino-3-ketobutyrate coenzyme

[Modules complete in this genome]
Serine biosynthesis, glycerate-3P => serine (M00020)
Cysteine biosynthesis, homocysteine + serine => cysteine (M00338)
Threonine biosynthesis, aspartate => homoserine => threonine (M00018)
Glycine cleavage system (M00621)
